AGORA2 Delftia acidovorans CCUG 15835: Cell wall biosynthesis
Organism: Delftia acidovorans CCUG 15835
38 reactions and 39 genes.

- dTDP-4-amino-4,6-dideoxy-D-galactose <=> dTDP-3-oxo-4,6-dideoxy-D-glucose + Ammonium in the cytosol. dTDP-4-amino-4,6-dideoxy-D-glucose ammonia-lyase(dTDP-3-oxo-4,6-dideoxy-D-glucose-forming), encoded by WP_016454610.1 or HMPREF9702_RS22265 or HMPREF9702_RS27175 or WP_016452609.1.
- 45 D-alanine + 45 ATP + Prenol-45n teichoic acid => 45 AMP + 45 Water + 45 Diphosphate + Prenol-45n teichoic acid-alanine substituted in the cytosol. D-alanine-polyphosphoribitol ligase, encoded by WP_016449889.1 and unknown genes and HMPREF9702_RS25810.
- CMP + 2 proton + Plasmenylethanolamine <=> 1-Alkenyl-2-acylglycerol + CDP-ethanolamine(1-) in the cytosol. R07384, encoded by HMPREF9702_RS05435 or WP_016448034.1.
- Ethanolamine => Acetaldehyde + Ammonium in the cytosol. Ethanolamine ammonia-lyase (EC 4.3.1.7), encoded by HMPREF9702_RS16985 or WP_016449379.1.
- Acetyl-CoA + D-Glucosamine 1-phosphate => N-Acetyl-D-glucosamine 1-phosphate + Coenzyme A + proton in the cytosol. glucosamine-1-phosphate N-acetyltransferase (EC 2.3.1.157), encoded by 883100.3.3137_5_4.peg.
- ATP + Ammonium + Undecaprenyl-diphospho-N-acetylmuramoyl-(N-acetylglucosamine)-L-alanyl-D-glutamyl-L-lysyl-D-alanyl-D-alanine => ADP + proton + hydrogenphosphate + Undecaprenyl-diphospho-N-acetylmuramoyl-(N-acetylglucosamine)-L-alanyl-D-glutaminyl-L-lysyl-D-alanyl-D-alanine in the cytosol. glutamine synthetase (uaaAgld) (EC 6.3.1.2), encoded by HMPREF9702_RS03925.
- 3-hydroxyadipyl-CoA + Nicotinamide adenine dinucleotide => 2 proton + Nicotinamide adenine dinucleotide - reduced + 3-Oxoadipyl-CoA in the cytosol. 3-hydroxybutyryl-CoA dehydrogenase (EC 1.1.1.157), no gene assigned.
- Glycerol 3-phosphate + fa6coa,Iso-C16:0 CoA Isohexadecanoyl-CoA <=> 1-hexadecanoyl-sn-glycerol 3-phosphate + Coenzyme A in the cytosol. Hexadecanoyl(palmitoyl)-glycerol-3-phosphate O-acyltransferase, encoded by WP_016451416.1 or (HMPREF9702_RS02565 and HMPREF9702_RS05045).
- D-Glucosamine 1-phosphate <=> D-Glucosamine 6-phosphate in the cytosol. phosphoglucosamine mutase (EC 5.4.2.10), encoded by 883100.3.884_3.peg.
- Glycerol 3-phosphate + Stearoyl-CoA (n-C18:0CoA) => 1-octadecanoyl-sn-glycerol 3-phosphate + Coenzyme A in the cytosol. Stearoyl-glycerol-3-phosphate O-acyltransferase, encoded by WP_016451416.1 or (HMPREF9702_RS02565 and HMPREF9702_RS05045).
- Glycerol 3-phosphate + Tetradecanoyl-CoA (n-C14:0CoA) <=> 1-tetradecanoyl-sn-glycerol 3-phosphate + Coenzyme A in the cytosol. Tetradecanoyl-CoA(myristoyl)-glycerol-3-phosphate O-acyltransferase, encoded by WP_016451416.1 or (HMPREF9702_RS02565 and HMPREF9702_RS05045).
- dTDP-4-dehydro-6-deoxy-alpha-D-glucose(2-) => dTDP-4-dehydro-6-deoxy-L-mannose(2-) in the cytosol. DTDP-4-Dehydrorhamnose 3, 5-Epimerase (EC 5.1.3.13), encoded by HMPREF9702_RS19660 or WP_016451844.1.
- Myristoyllipoteichoic acid (n=24), linked, unsubstituted + 24 UDP-N-acetyl-alpha-D-glucosamine(2-) <=> 24 proton + Myristoyllipoteichoic acid (n=24), linked, N-acetyl-D-glucosamine + 24 UDP in the cytosol. myristoyl-lipoteichoic acid synthesis (n=24), linked, N-acetylglucosamine substituted (EC 2.7.8.-), encoded by HMPREF9702_RS19445.
- Palmitoyllipoteichoic acid (n=24), linked, unsubstituted + 24 UDP-N-acetyl-alpha-D-glucosamine(2-) <=> 24 proton + Palmitoyllipoteichoic acid (n=24), linked, N-acetyl-D-glucosamine + 24 UDP in the cytosol. palmitoyl-lipoteichoic acid synthesis (n=24), linked, N-acetylglucosamine substituted (EC 2.7.8.-), encoded by HMPREF9702_RS19445.
- Stearoyllipoteichoic acid (n=24), linked, unsubstituted + 24 UDP-N-acetyl-alpha-D-glucosamine(2-) <=> 24 proton + Stearoyllipoteichoic acid (n=24), linked, N-acetyl-D-glucosamine + 24 UDP in the cytosol. stearoyl-lipoteichoic acid synthesis (n=24), linked, N-acetylglucosamine substituted (EC 2.7.8.-), encoded by HMPREF9702_RS19445.
- Anteisopentadecanoyllipoteichoic acid (n=24), linked, unsubstituted + 24 UDP-N-acetyl-alpha-D-glucosamine(2-) <=> Anteisopentadecanoyllipoteichoic acid (n=24), linked, N-acetyl-D-glucosamine + 24 proton + 24 UDP in the cytosol. anteisopentadecanoyl-lipoteichoic acid synthesis (n=24), linked, N-acetylglucosamine substituted (EC 2.7.8.-), encoded by HMPREF9702_RS19445.
- Anteisoheptadecanoyllipoteichoic acid (n=24), linked, unsubstituted + 24 UDP-N-acetyl-alpha-D-glucosamine(2-) <=> Anteisoheptadecanoyllipoteichoic acid (n=24), linked, N-acetyl-D-glucosamine + 24 proton + 24 UDP in the cytosol. anteisoheptadecanoyl-lipoteichoic acid synthesis (n=24), linked, N-acetylglucosamine substituted (EC 2.7.8.-), encoded by HMPREF9702_RS19445.
- Isotetradecanoyllipoteichoic acid (n=24), linked, unsubstituted + 24 UDP-N-acetyl-alpha-D-glucosamine(2-) <=> 24 proton + Isotetradecanoyllipoteichoic acid (n=24), linked, N-acetyl-D-glucosamine + 24 UDP in the cytosol. isotetradecanoyl-lipoteichoic acid synthesis (n=24), linked, N-acetylglucosamine substituted (EC 2.7.8.-), encoded by HMPREF9702_RS19445.
- Isopentadecanoyllipoteichoic acid (n=24), linked, unsubstituted + 24 UDP-N-acetyl-alpha-D-glucosamine(2-) <=> 24 proton + Isopentadecanoyllipoteichoic acid (n=24), linked, N-acetyl-D-glucosamine + 24 UDP in the cytosol. isopentadecanoyl-lipoteichoic acid synthesis (n=24), linked, N-acetylglucosamine substituted (EC 2.7.8.-), encoded by HMPREF9702_RS19445.
- Isohexadecanoyllipoteichoic acid (n=24), linked, unsubstituted + 24 UDP-N-acetyl-alpha-D-glucosamine(2-) <=> 24 proton + Isohexadecanoyllipoteichoic acid (n=24), linked, N-acetyl-D-glucosamine + 24 UDP in the cytosol. isohexadecanoyl-lipoteichoic acid synthesis (n=24), linked, N-acetylglucosamine substituted (EC 2.7.8.-), encoded by HMPREF9702_RS19445.
- Isoheptadecanoyllipoteichoic acid (n=24), linked, unsubstituted + 24 UDP-N-acetyl-alpha-D-glucosamine(2-) <=> 24 proton + Isoheptadecanoyllipoteichoic acid (n=24), linked, N-acetyl-D-glucosamine + 24 UDP in the cytosol. isoheptadecanoyl-lipoteichoic acid synthesis (n=24), linked, N-acetylglucosamine substituted (EC 2.7.8.-), encoded by HMPREF9702_RS19445.
- proton + Nicotinamide adenine dinucleotide phosphate - reduced + UDP-N-acetyl-3-O-(1-carboxyvinyl)-D-glucosamine => Nicotinamide adenine dinucleotide phosphate + UDP-N-acetylmuramate in the cytosol. UDP-N-acetylenolpyruvoylglucosamine reductase (EC 1.1.1.158), encoded by HMPREF9702_RS05090 or WP_016449248.1.
- L-alanine + ATP + UDP-N-acetylmuramate => ADP + proton + hydrogenphosphate + UDP-N-acetylmuramoyl-L-alanine in the cytosol. UDP-N-acetylmuramoyl-L-alanine synthetase (EC 6.3.2.8), encoded by HMPREF9702_RS05455 or WP_016449049.1.
- ATP + D-Glutamate + UDP-N-acetylmuramoyl-L-alanine => ADP + proton + hydrogenphosphate + UDP-N-acetylmuramoyl-L-alanyl-D-glutamate in the cytosol. UDP-N-acetylmuramoyl-L-alanyl-D-glutamate synthetase (EC 6.3.2.9), encoded by HMPREF9702_RS05440.
- ATP + L-lysine + UDP-N-acetylmuramoyl-L-alanyl-D-glutamate <=> ADP + proton + hydrogenphosphate + UDP-N-acetylmuramoyl-L-alanyl-alpha-D-glutamyl-L-lysine in the cytosol. UDP-N-acetylmuramoyl-L-alanyl-D-glutamate:L-lysine ligase, encoded by HMPREF9702_RS19755 or WP_016446506.1.
- meso-2,6-Diaminoheptanedioate + ATP + UDP-N-acetylmuramoyl-L-alanyl-D-glutamate => ADP + proton + hydrogenphosphate + UDP-N-acetylmuramoyl-L-alanyl-D-gamma-glutamyl-meso-2,6-diaminopimelate in the cytosol. UDP-N-acetylmuramoyl-L-alanyl-D-glutamyl-meso-2,6-diaminopimelate synthetase (EC 6.3.2.13), encoded by HMPREF9702_RS13200 or HMPREF9702_RS05425.
- D-Alanyl-D-alanine + ATP + UDP-N-acetylmuramoyl-L-alanyl-D-gamma-glutamyl-meso-2,6-diaminopimelate => ADP + proton + hydrogenphosphate + UDP-N-acetylmuramoyl-L-alanyl-D-glutamyl-meso-2,6-diaminopimeloyl-D-alanyl-D-alanine in the cytosol. UDP-N-acetylmuramoyl-L-alanyl-D-glutamyl-meso-2,6-diaminopimeloyl-D-alanyl-D-alanine synthetase (EC 6.3.2.15), no gene assigned.
- Undecaprenyl phosphate + UDP-N-acetylmuramoyl-L-alanyl-D-glutamyl-meso-2,6-diaminopimeloyl-D-alanyl-D-alanine => Undecaprenyl-diphospho-N-acetylmuramoyl-L-alanyl-D-glutamyl-meso-2,6-diaminopimeloyl-D-alanyl-D-alanine + UMP in the cytosol. phospho-N-acetylmuramoyl-pentapeptide-transferase (meso-2,6-diaminopimelate) (EC 2.7.8.13), encoded by HMPREF9702_RS05435 or WP_016448034.1.
- UDP-N-acetyl-alpha-D-glucosamine(2-) + Undecaprenyl-diphospho-N-acetylmuramoyl-L-alanyl-D-glutamyl-meso-2,6-diaminopimeloyl-D-alanyl-D-alanine => proton + Undecaprenyl-diphospho-N-acetylmuramoyl-(N-acetylglucosamine)-L-ala-D-glu-meso-2,6-diaminopimeloyl-D-ala-D-ala + UDP in the cytosol. UDP-N-acetylglucosamine-N-acetylmuramyl-(pentapeptide)pyrophosphoryl-undecaprenol N-acetylglucosamine transferase (EC 2.4.1.227), encoded by HMPREF9702_RS05450 or WP_016448031.1.
- ATP + Ammonium + Undecaprenyl-diphospho-N-acetylmuramoyl-(N-acetylglucosamine)-L-ala-D-glu-meso-2,6-diaminopimeloyl-D-ala-D-ala => ADP + proton + hydrogenphosphate + Undecaprenyl-diphospho-N-acetylmuramoyl-(N-acetylglucosamine)-L-alanyl-D-glutaminyl-meso-2,6-diaminopimeloyl-D-alanyl-D-alanine in the cytosol. glutamine synthetase (uaagmda) (EC 6.3.1.2), encoded by HMPREF9702_RS03925.
- Peptidoglycan polymer (n-1 subunits) + proton + Undecaprenyl-diphospho-N-acetylmuramoyl-(N-acetylglucosamine)-L-ala-D-glu-meso-2,6-diaminopimeloyl-D-ala-D-ala => Peptidoglycan polymer (n subunits) + Carbon dioxide + Undecaprenyl diphosphate in the cytosol. Peptidoglycan subunit synthesis, encoded by HMPREF9702_RS02350 or HMPREF9702_RS21675 or HMPREF9702_RS00830.
- Water + Undecaprenyl diphosphate => proton + hydrogenphosphate + Undecaprenyl phosphate in the cytosol. undecaprenyl-diphosphatase (EC 3.6.1.27), encoded by WP_016449688.1 or HMPREF9702_RS13600 or WP_012202413.1 or HMPREF9702_RS22925.
- UDP-N-acetyl-alpha-D-glucosamine(2-) + Undecaprenyl phosphate => UMP + Undecaprenyl diphospho N-acetyl-glucosamine in the cytosol. UDP-N-acetylglucosamine:undecaprenylphosphate N-acetylglucosamine -1-phosphate transferase (EC 2.7.8.33), encoded by HMPREF9702_RS19445.
- UDP-N-acetylmuramoyl-L-alanyl-gamma-D-glutamyl-L-lysyl-D-alanyl-D-alanine + Undecaprenyl phosphate => Undecaprenyl-diphospho-N-acetylmuramoyl-L-alanyl-gamma-D-glutamyl-L-lysyl-D-alanyl-D-alanine + UMP in the cytosol. phospho-N-acetylmuramoyl-pentapeptide-transferase (gamma-glutamate) (EC 2.7.8.13), encoded by HMPREF9702_RS05435 or WP_016448034.1.
- Undecaprenyl-diphospho-N-acetylmuramoyl-L-alanyl-gamma-D-glutamyl-L-lysyl-D-alanyl-D-alanine + UDP-N-acetyl-alpha-D-glucosamine(2-) => proton + Undecaprenyl-diphospho-N-acetylmuramoyl-(N-acetylglucosamine)-L-alanyl-gamma-D-glutamyl-L-lysyl-D-alanyl-D-alanine + UDP in the cytosol. UDP-N-acetylglucosamine-N-acetylmuramyl-(pentapeptide)pyrophosphoryl-undecaprenol N-acetylglucosamine transferase (EC 2.4.1.227), encoded by WP_016448031.1 or HMPREF9702_RS05450.
- ATP + Ammonium + Undecaprenyl-diphospho-N-acetylmuramoyl-(N-acetylglucosamine)-L-alanyl-gamma-D-glutamyl-L-lysyl-D-alanyl-D-alanine => ADP + proton + hydrogenphosphate + Undecaprenyl-diphospho-N-acetylmuramoyl-(N-acetylglucosamine)-L-alanyl-D-isoglutaminyl-L-lysyl-D-alanyl-D-alanine in the cytosol. glutamine synthetase (uaaGgla) (EC 6.3.1.2), encoded by HMPREF9702_RS03925.
- Farnesyl diphosphate + 8 Isopentenyl diphosphate => 8 Diphosphate + Undecaprenyl diphosphate in the cytosol. Undecaprenyl diphosphate synthase (EC 2.5.1.31), encoded by HMPREF9702_RS04245.
- 2-Octaprenyl-6-methoxy-1,4-benzoquinone + S-Adenosyl-L-methionine => 2-Octaprenyl-3-methyl-6-methoxy-1,4-benzoquinone + S-Adenosyl-L-homocysteine + proton in the cytosol. URFGTT (EC 2.1.1.-), encoded by 883100.3.288_13.peg.

Genes: HMPREF9702_RS19445, WP_016454610.1, HMPREF9702_RS22265, HMPREF9702_RS27175, WP_016452609.1, WP_016449889.1, HMPREF9702_RS25810, HMPREF9702_RS19755, WP_016446506.1, HMPREF9702_RS05435, WP_016448034.1, HMPREF9702_RS16985, WP_016449379.1, 883100.3.3137_5_4.peg, HMPREF9702_RS03925, WP_016451416.1, HMPREF9702_RS02565, HMPREF9702_RS05045, HMPREF9702_RS02350, HMPREF9702_RS21675, HMPREF9702_RS00830, 883100.3.884_3.peg, HMPREF9702_RS19660, WP_016451844.1, HMPREF9702_RS13200, HMPREF9702_RS05425, WP_016448031.1, HMPREF9702_RS05450, HMPREF9702_RS05440, HMPREF9702_RS05455, WP_016449049.1, HMPREF9702_RS05090, WP_016449248.1, WP_016449688.1, HMPREF9702_RS13600, WP_012202413.1, HMPREF9702_RS22925, HMPREF9702_RS04245, 883100.3.288_13.peg